L-serine biosynthesis in Brevibacterium marinum

Class: Amino-acid biosynthesis. Proteins placed by automatic annotation (unreviewed entries).

Sub-pathway: L-serine from 3-phospho-D-glycerate
Step 1 of 3: phosphoglycerate dehydrogenase (EC 1.1.1.95); 2-oxoglutarate reductase (EC 1.1.1.399). Genes: BKA07_001853 (A0A846S173)
  (2R)-3-phosphoglycerate + NAD(+) = 3-phosphooxypyruvate + NADH + H(+) [RHEA:12641]
  (R)-2-hydroxyglutarate + NAD(+) = 2-oxoglutarate + NADH + H(+) [RHEA:49612]
Step 2 of 3: phosphoserine transaminase (EC 2.6.1.52). Genes: serC (BKA07_001287, A0A846S417)
  O-phospho-L-serine + 2-oxoglutarate = 3-phosphooxypyruvate + L-glutamate [RHEA:14329]
  4-(phosphooxy)-L-threonine + 2-oxoglutarate = (R)-3-hydroxy-2-oxo-4-phosphooxybutanoate + L-glutamate [RHEA:16573]
Step 3 of 3: phosphoserine phosphatase (EC 3.1.3.3). Genes: BKA07_002516 (A0A846S5Y5)
  O-phospho-L-serine + H2O = L-serine + phosphate [RHEA:21208]
  O-phospho-D-serine + H2O = D-serine + phosphate [RHEA:24873]
